Folate biosynthesis in Photobacterium phosphoreum
Subsystem of Photobacterium_phosphoreum_MAG_02_testmultiplegenomes (TheMEMOLab/SalmonMicrobialGenomeAtlas_SMGA), a genome-scale metabolic model of Photobacterium phosphoreum. It holds 14 reactions and 14 genes.
The model file names no subsystems; reactions are grouped by the subsystem or pathway that their identifiers have in BiGG, VMH, KEGG or MetaCyc, so a group may be only a fragment of its pathway.

1. GTP 8 9 hydrolase (R_rxn00302), EC 3.5.4.16
   H2O + GTP → Formamidopyrimidine nucleoside triphosphate  (cytosol)
   Genes: Photobacterium_phosphoreum_MAG_02__testmultiplegenomes.RAST.CDS.4822

2. formamidopyrimidine nucleoside triphosphate amidohydrolase (R_rxn03419), EC 3.5.4.16
   H2O + Formamidopyrimidine nucleoside triphosphate ⇌ H+ + Formate + 2,5-Diaminopyrimidine nucleoside triphosphate  (cytosol)
   Genes: Photobacterium_phosphoreum_MAG_02__testmultiplegenomes.RAST.CDS.4822

3. 2 5 Diaminopyrimidine nucleoside triphosphate mutase (R_rxn03421), EC 3.5.4.16
   2,5-Diaminopyrimidine nucleoside triphosphate ⇌ 2,5-Diamino-6-(5-triphosphoryl-3,4-trihydroxy-2-oxopentyl)- amino-4-oxopyrimidine  (cytosol)
   Genes: Photobacterium_phosphoreum_MAG_02__testmultiplegenomes.RAST.CDS.4822

4. 2 Amino 4 hydroxy 6 erythro 1 2 3 trihydroxypropyl dihydropteridine triphosphate hydrolase (R_rxn03174), EC 3.5.4.16
   2,5-Diamino-6-(5-triphosphoryl-3,4-trihydroxy-2-oxopentyl)- amino-4-oxopyrimidine → H2O + 2-Amino-4-hydroxy-6-(erythro-1,2,3-trihydroxypropyl)dihydropteridine triphosphate  (cytosol)
   Genes: Photobacterium_phosphoreum_MAG_02__testmultiplegenomes.RAST.CDS.1579 or Photobacterium_phosphoreum_MAG_02__testmultiplegenomes.RAST.CDS.4822

5. 2 Amino 4 hydroxy 6 erythro 1 2 3 trihydroxypropyl dihydropteridine triphosphate phosphohydrolase alkaline optimum (R_rxn03167), EC 3.1.3.1
   3 H2O + 2-Amino-4-hydroxy-6-(erythro-1,2,3-trihydroxypropyl)dihydropteridine triphosphate → 3 H+ + 3 Phosphate + Dihydroneopterin  (cytosol)
   Genes: Photobacterium_phosphoreum_MAG_02__testmultiplegenomes.RAST.CDS.221 or Photobacterium_phosphoreum_MAG_02__testmultiplegenomes.RAST.CDS.1039

6. 2 amino 4 hydroxy 6 D erythro 1 2 3 trihydroxypropyl 7 8 dihydropteridine glycolaldehyde lyase (R_rxn02504), EC 4.1.2.25
   Dihydroneopterin ⇌ 6-hydroxymethyl dihydropterin + Glycolaldehyde  (cytosol)
   Genes: Photobacterium_phosphoreum_MAG_02__testmultiplegenomes.RAST.CDS.3243

7. 2 amino 4 hydroxy 6 hydroxymethyl 7 8 dihydropteridine 4 aminobenzoate 2 amino 4 hydroxydihydropteridine 6 methenyltransferase (R_rxn02200), EC 2.5.1.15
   4-Aminobenzoate + 6-hydroxymethyl dihydropterin ⇌ H2O + Dihydropteroate  (cytosol)
   Genes: Photobacterium_phosphoreum_MAG_02__testmultiplegenomes.RAST.CDS.4457 or (Photobacterium_phosphoreum_MAG_02__testmultiplegenomes.RAST.CDS.2912 or Photobacterium_phosphoreum_MAG_02__testmultiplegenomes.RAST.CDS.3242)

8. 7 8 dihydropteroate L glutamate ligase ADP forming (R_rxn01603), EC 6.3.2.12, 6.3.2.17
   ATP + L-Glutamate + Dihydropteroate → H+ + ADP + Phosphate + 7,8-Dihydrofolate  (cytosol)
   Genes: Photobacterium_phosphoreum_MAG_02__testmultiplegenomes.RAST.CDS.1803 and Photobacterium_phosphoreum_MAG_02__testmultiplegenomes.RAST.CDS.1803

9. ATP 2 amino 4 hydroxy 6 hydroxymethyl 7 8 dihydropteridine 6 pyrophosphotransferase (R_rxn02503), EC 2.7.6.3
   ATP + 6-hydroxymethyl dihydropterin → H+ + AMP + 6-hydroxymethyl-dihydropterin pyrophosphate  (cytosol)
   Genes: Photobacterium_phosphoreum_MAG_02__testmultiplegenomes.RAST.CDS.2912 or Photobacterium_phosphoreum_MAG_02__testmultiplegenomes.RAST.CDS.3242

10. 2 amino 4 hydroxy 6 hydroxymethyl 7 8 dihydropteridine diphosphate 4 aminobenzoate 2 amino 4 hydroxydihydropteridine 6 methenyltransferase (R_rxn02201), EC 2.5.1.15
   4-Aminobenzoate + 6-hydroxymethyl-dihydropterin pyrophosphate → H+ + Diphosphate + Dihydropteroate  (cytosol)
   Genes: Photobacterium_phosphoreum_MAG_02__testmultiplegenomes.RAST.CDS.4457 or (Photobacterium_phosphoreum_MAG_02__testmultiplegenomes.RAST.CDS.3242 or Photobacterium_phosphoreum_MAG_02__testmultiplegenomes.RAST.CDS.2912)

11. chorismate L glutamine aminotransferase (R_rxn01257), EC 2.6.1.85
   L-Glutamine + Chorismate ⇌ L-Glutamate + 4-amino-4-deoxychorismate  (cytosol)
   Genes: Photobacterium_phosphoreum_MAG_02__testmultiplegenomes.RAST.CDS.821 or Photobacterium_phosphoreum_MAG_02__testmultiplegenomes.RAST.CDS.3073

12. 4 amino 4 deoxychorismate pyruvate lyase (R_rxn03841), EC 4.1.3.38
   4-amino-4-deoxychorismate → H+ + Pyruvate + 4-Aminobenzoate  (cytosol)
   Genes: Photobacterium_phosphoreum_MAG_02__testmultiplegenomes.RAST.CDS.3724

13. 5 6 7 8 tetrahydrobiopterin NAD plus oxidoreductase (R_rxn01313), EC 1.5.1.34, 1.6.99.7
   H+ + NADH + 6,7-Dihydrobiopterin ⇌ NAD+ + Tetrahydrobiopterin  (cytosol)
   Genes: Photobacterium_phosphoreum_MAG_02__testmultiplegenomes.RAST.CDS.516 or Photobacterium_phosphoreum_MAG_02__testmultiplegenomes.RAST.CDS.4702

14. 5 6 7 8 tetrahydrobiopterin NADP plus oxidoreductase (R_rxn01314), EC 1.5.1.34
   H+ + NADPH + 6,7-Dihydrobiopterin ⇌ NADP+ + Tetrahydrobiopterin  (cytosol)
   Genes: Photobacterium_phosphoreum_MAG_02__testmultiplegenomes.RAST.CDS.4702 or Photobacterium_phosphoreum_MAG_02__testmultiplegenomes.RAST.CDS.516